Nocardioides rotundus MCCC 1A10561

Carbohydrate-active enzymes of this genome, by CAZy family (locus or protein name [GenBank protein]).
Taxonomy ID: 1774216
Lineage: cellular organisms; Bacteria; Bacillati; Actinomycetota; Actinomycetes; Propionibacteriales; Nocardioidaceae; Nocardioides
Glycoside Hydrolases (GH) in 26 proteins; GlycosylTransferases (GT) in 37 proteins; Carbohydrate Esterases (CE) in 4 proteins; Auxiliary Activitys (AA) in 1 proteins; Carbohydrate-Binding Modules (CBM) in 10 proteins

GH1
  K8W59_00625 [UAL31769.1]
GH3
  K8W59_10440 [UAL28313.1]
  K8W59_13010 [UAL28754.1]
GH4
  K8W59_01030 [UAL30167.1]
GH13
  K8W59_10920 [UAL28392.1]
  K8W59_02240 [UAL30377.1]
  K8W59_10925 (TreS) [UAL31975.1]
GH15
  K8W59_07030 [UAL31211.1]
GH35
  K8W59_11615 (fragment) [UAL28523.1]
GH65
  K8W59_04580 [UAL31845.1]
GH77
  K8W59_01360 (MalQ) [UAL30226.1]
GH178
  K8W59_09580 [UAL31649.1]
GH184
  K8W59_04235 [UAL30728.1]
  K8W59_19055 [UAL29799.1]
  K8W59_02495 [UAL30416.1]
GHnc
  K8W59_02890 [UAL30489.1]
  K8W59_16435 [UAL29335.1]
  K8W59_03420 [UAL30584.1]
  K8W59_03810 [UAL30653.1]
  K8W59_17060 [UAL32097.1]
GHnc+CBM50
  K8W59_06565 [UAL31129.1]
GT2
  K8W59_02920 [UAL30495.1]
  K8W59_16725 [UAL29386.1]
  K8W59_04015 [UAL30689.1]
  K8W59_03425 [UAL30585.1]
  K8W59_16685 [UAL29380.1]
  K8W59_02915 [UAL30494.1]
  K8W59_12285 [UAL28641.1]
  K8W59_15795 [UAL29221.1]
  K8W59_02910 [UAL30493.1]
  K8W59_12185 [UAL28624.1]
  K8W59_12280 [UAL28640.1]
  K8W59_02905 [UAL30492.1]
  K8W59_12230 [UAL28631.1]
  K8W59_04805 (MftF) [UAL30828.1]
  K8W59_08650 [UAL31926.1]
GT4
  K8W59_03130 (GlgA) [UAL30533.1]
  K8W59_15290 (MshA) [UAL29140.1]
  K8W59_14050 [UAL28928.1]
  K8W59_10495 [UAL28324.1]
  K8W59_01890 [UAL30317.1]
  K8W59_16690 [UAL29381.1]
  K8W59_13405 [UAL32017.1]
  K8W59_09590 [UAL31651.1]
GT20
  K8W59_04525 [UAL30776.1]
GT26
  K8W59_03465 [UAL30593.1]
GT28
  K8W59_05830 (MurG) [UAL31010.1]
GT35
  K8W59_10915 (GlgP) [UAL28391.1]
GT39
  K8W59_04590 [UAL30788.1]
GT51
  K8W59_03570 [UAL30611.1]
  K8W59_20010 [UAL29971.1]
  K8W59_17370 [UAL29500.1]
GT81
  K8W59_14055 [UAL28929.1]
GT119
  K8W59_05825 (FtsW) [UAL31009.1]
  K8W59_14220 (RodA) [UAL28958.1]
  K8W59_00190 [UAL30022.1]
GTnc
  K8W59_16930 [UAL29421.1]
  K8W59_16670 [UAL29377.1]
CE4
  K8W59_07200 [UAL31239.1]
CE9
  K8W59_01320 (NagA) [UAL30218.1]
CE14
  K8W59_04175 (MshB) [UAL30718.1]
  K8W59_03745 (McA) [UAL30643.1]
AA5+CBM32+CBM32
  K8W59_03320 [UAL30567.1]
CBM48+GH13
  K8W59_10935 (GlgB) [UAL28394.1]
  K8W59_17745 (GlgX) [UAL29566.1]
  K8W59_10910 (GlgX) [UAL28390.1]
  K8W59_17755 (TreZ) [UAL32107.1]
CBM50
  K8W59_12090 [UAL28608.1]
  K8W59_12550 [UAL28690.1]
CBM50+CBM50
  K8W59_09975 [UAL31725.1]
CBM50+GH23
  K8W59_05685 [UAL30984.1]